Protein homeostasis > proteolysis > serine-type peptidase activities > S8-class protease (subtilisin) families
Oryza brachyantha, MapMan bin assignment (PLAZA 5.0)

Identifier: 19.4.2.1
Parent bin: Protein homeostasis > proteolysis > serine-type peptidase activities
Child terms with annotated genes: Protein homeostasis > proteolysis > serine-type peptidase activities > S8-class protease (subtilisin) families > protease (SBT1) (7); Protein homeostasis > proteolysis > serine-type peptidase activities > S8-class protease (subtilisin) families > protease (SBT2) (3); Protein homeostasis > proteolysis > serine-type peptidase activities > S8-class protease (subtilisin) families > protease (SBT3) (1); Protein homeostasis > proteolysis > serine-type peptidase activities > S8-class protease (subtilisin) families > protease (SBT5) (1); Protein homeostasis > proteolysis > serine-type peptidase activities > S8-class protease (subtilisin) families > protease (SBT6.1) (1); Protein homeostasis > proteolysis > serine-type peptidase activities > S8-class protease (subtilisin) families > protease (SBT6.2) (1)

Protein homeostasis > proteolysis > serine-type peptidase activities > S8-class protease (subtilisin) families > protease (SBT1) (7):
OB03G20330, OB05G25620, OB09G18290, LOC102710559, OB04G29350, OB03G13380, OB01G47320

Protein homeostasis > proteolysis > serine-type peptidase activities > S8-class protease (subtilisin) families > protease (SBT2) (3):
- LOC102712402 (subtilisin-like protease SBT2.3)
- LOC102705354 (subtilisin-like protease SBT2.6)
- OB04G27390

Protein homeostasis > proteolysis > serine-type peptidase activities > S8-class protease (subtilisin) families > protease (SBT3) (1):
LOC102720355

Protein homeostasis > proteolysis > serine-type peptidase activities > S8-class protease (subtilisin) families > protease (SBT5) (1):
LOC102715221

Protein homeostasis > proteolysis > serine-type peptidase activities > S8-class protease (subtilisin) families > protease (SBT6.1) (1):
OB06G13940

Protein homeostasis > proteolysis > serine-type peptidase activities > S8-class protease (subtilisin) families > protease (SBT6.2) (1):
- LOC102701235 (tripeptidyl-peptidase 2)
